Pathway: Ether lipid metabolism - Morococcus cerebrosus
KEGG pathway mcer00565
Organism: Morococcus cerebrosus (Prokaryotes > Bacteria > Betaproteobacteria > Morococcus)
The steps and any description are KEGG's general ones. This genome's genes are matched to them by orthology.
Class: Metabolism > Lipid metabolism

## Reactions
- O-1-Alk-1-enyl-2-acyl-sn-glycero-3-phosphoethanolamine => 1-(1-Alkenyl)-sn-glycero-3-phosphoethanolamine. O-1-Alk-1-enyl-2-acyl-sn-glycero-3-phosphoethanolamine + H2O <=> 1-(1-Alkenyl)-sn-glycero-3-phosphoethanolamine + Carboxylate (R07379, EC 3.1.1.4). Catalysed by phospholipase A1/A2: MON37_09520.
- 1-Radyl-2-acyl-sn-glycero-3-phosphocholine => 1-Organyl-2-lyso-sn-glycero-3-phosphocholine. 1-Radyl-2-acyl-sn-glycero-3-phosphocholine + H2O <=> 1-Organyl-2-lyso-sn-glycero-3-phosphocholine + Carboxylate (R07387, EC 3.1.1.4). Catalysed by phospholipase A1/A2: MON37_09520.
